A KEGG organism pathway
Organism: Shewanella oncorhynchi (Prokaryotes > Bacteria > other Gammaproteobacteria > Shewanella)
The steps and any description are KEGG's general ones. This genome's genes are matched to them by orthology.

[Interactions and regulation (reference wiring, genes placed by orthology)]
* Key: -> activation, -| inhibition, => induced expression, =| repressed expression, --- binding, -+- dissociation, ..> indirect effect, -/- lost interaction, ... state change.
* Colistin (INN)/Polymyxin B (INN) -> RA178_18015 [parS] (indirect effect)
* RA178_14235 [ompF] -> beta-Lactam antibiotics
* beta-Lactam antibiotics -| RA178_20795 [mrcA]; mrdA; RA178_02145 [ftsI]; the complex of RA178_03090 [acrB] group (RA178_03090 [acrB], RA178_05875 [acrB], RA178_08120 [acrB], RA178_09240 [acrB], RA178_09920 [acrB], RA178_21580 [acrB], RA178_21675 [acrB], RA178_09810 [adeB]) + RA178_03085 [acrA] group (RA178_03085 [acrA], RA178_05880 [acrA], RA178_08125 [acrA], RA178_09235 [acrA], RA178_09925 [acrA], RA178_21585 [acrA], RA178_21670 [acrA], RA178_09815 [adeA]) + tolC group (tolC, RA178_02740 [tolC], RA178_12410 [tolC], RA178_03935 [oprM])
* beta-Lactam antibiotics -> RA178_18160 [ampG] (indirect effect)
* RA178_18160 [ampG] -> nagZ (indirect effect)
* RA178_09825 [adeS] -> RA178_09815 [adeA]; RA178_09810 [adeB] (indirect effect)
* ampC -| beta-Lactam antibiotics
* blaOXA -| beta-Lactam antibiotics
* RA178_09820 [adeR] -> RA178_09815 [adeA]; RA178_09810 [adeB] (indirect effect)

[Genes]
* RA178_14235: porin [K09476]
* RA178_18160: AmpG family muropeptide MFS transporter [K08218]
* nagZ (RA178_10800): beta-N-acetylhexosaminidase [K01207; EC 3.2.1.52]
* ampC (RA178_11220): class C beta-lactamase [K01467; EC 3.5.2.6]
* RA178_18015: ATP-binding protein [K18072; EC 2.7.13.3]
* RA178_03085: efflux RND transporter periplasmic adaptor subunit [K03585]
* RA178_05880: efflux RND transporter periplasmic adaptor subunit [K03585]
* RA178_08125: efflux RND transporter periplasmic adaptor subunit [K03585]
* RA178_09235: efflux RND transporter periplasmic adaptor subunit [K03585]
* RA178_09925: efflux RND transporter periplasmic adaptor subunit [K03585]
* RA178_21585: efflux RND transporter periplasmic adaptor subunit [K03585]
* RA178_21670: efflux RND transporter periplasmic adaptor subunit [K03585]
* RA178_03090: efflux RND transporter permease subunit [K18138]
* RA178_05875: multidrug efflux RND transporter permease subunit [K18138]
* RA178_08120: efflux RND transporter permease subunit [K18138]
* RA178_09240: efflux RND transporter permease subunit [K18138]
* RA178_09920: efflux RND transporter permease subunit [K18138]
* RA178_21580: efflux RND transporter permease subunit [K18138]
* RA178_21675: efflux RND transporter permease subunit [K18138]
* RA178_03935: efflux transporter outer membrane subunit [K18139]
* RA178_09825: ATP-binding protein [K18143; EC 2.7.13.3]
* RA178_09820: response regulator [K18144]
* RA178_09815: efflux RND transporter periplasmic adaptor subunit [K18145]
* RA178_09810: multidrug efflux RND transporter permease subunit [K18146]
* RA178_02740: TolC family protein [K12340]
* tolC (RA178_03825): outer membrane channel protein TolC [K12340]
* RA178_12410: TolC family protein [K12340]
* RA178_20795: PBP1A family penicillin-binding protein [K05366; EC 2.4.99.28, 3.4.16.4]
* mrdA (RA178_05190): penicillin-binding protein 2 [K05515; EC 3.4.16.4]
* RA178_02145: penicillin-binding transpeptidase domain-containing protein [K03587; EC 3.4.16.4]
* blaOXA (RA178_03990): class D beta-lactamase [K22332; EC 3.5.2.6]

Name of this pathway: beta-Lactam resistance - Shewanella oncorhynchi
KEGG pathway sog01501
Class: Human Diseases > Drug resistance: antimicrobial

The beta-lactam antibiotics are the most widely used group of antibiotics, which exert their effect by interfering with the structural crosslinking of peptidoglycans in bacterial cell walls. Over the past decades, a rapid increase in the number of beta-lactam-resistant clinical isolates is observed. Bacterial resistance to beta-lactam antibiotics can be achieved by any of the following strategies: producing inactivating enzymes called beta-lactamases, altering the beta-lactam targets of penicillin-binding proteins (PBPs), reducing transport of beta-lactams into the periplasmic space via changes in porins, and using the mechanisms for exclusion of beta-lactams by way of efflux pumps. Resistance may result from intrinsic properties of organisms, through gene mutations, and through plasmid- and transposon-specified genes.

[Modules complete in this genome]
* Multidrug resistance, efflux pump AdeABC (M00649)
